L-lysine biosynthesis via DAP pathway in Oceanospirillum sediminis

Class: Amino-acid biosynthesis. Proteins placed by automatic annotation (unreviewed entries).

Sub-pathway: (S)-tetrahydrodipicolinate from L-aspartate
Step 1 of 4: aspartate kinase (EC 2.7.2.4). Genes: H4O21_14420 (A0A839IQN4)
  L-aspartate + ATP = 4-phospho-L-aspartate + ADP [RHEA:23776]
Step 2 of 4: aspartate-semialdehyde dehydrogenase (EC 1.2.1.11). Genes: asd (H4O21_10455, A0A839IR57)
  L-aspartate 4-semialdehyde + phosphate + NADP(+) = 4-phospho-L-aspartate + NADPH + H(+) [RHEA:24284]
Step 3 of 4: 4-hydroxy-tetrahydrodipicolinate synthase (EC 4.3.3.7). Genes: dapA (H4O21_02915, A0A839IL07), dapA (H4O21_06385, A0A839INZ2)
  L-aspartate 4-semialdehyde + pyruvate = (2S,4S)-4-hydroxy-2,3,4,5-tetrahydrodipicolinate + H2O + H(+) [RHEA:34171]
Step 4 of 4: 4-hydroxy-tetrahydrodipicolinate reductase (EC 1.17.1.8). Genes: dapB (H4O21_16000, A0A839IVG9)
  (S)-2,3,4,5-tetrahydrodipicolinate + NADP(+) + H2O = (2S,4S)-4-hydroxy-2,3,4,5-tetrahydrodipicolinate + NADPH + H(+) [RHEA:35331]
  (S)-2,3,4,5-tetrahydrodipicolinate + NAD(+) + H2O = (2S,4S)-4-hydroxy-2,3,4,5-tetrahydrodipicolinate + NADH + H(+) [RHEA:35323]

Sub-pathway: LL-2,6-diaminopimelate from (S)-tetrahydrodipicolinate (succinylase route)
Step 1 of 3: 2,3,4,5-tetrahydropyridine-2,6-dicarboxylate N-succinyltransferase (EC 2.3.1.117). Genes: dapD (H4O21_00265, A0A839IJY8)
  (S)-2,3,4,5-tetrahydrodipicolinate + succinyl-CoA + H2O = (S)-2-succinylamino-6-oxoheptanedioate + CoA [RHEA:17325]
Step 3 of 3: succinyl-diaminopimelate desuccinylase (EC 3.5.1.18). Genes: dapE (H4O21_00550, A0A839IKT1)
  N-succinyl-(2S,6S)-2,6-diaminopimelate + H2O = (2S,6S)-2,6-diaminopimelate + succinate [RHEA:22608]

Sub-pathway: DL-2,6-diaminopimelate from LL-2,6-diaminopimelate
Step 1 of 1: diaminopimelate epimerase (EC 5.1.1.7). Genes: dapF (H4O21_07380, A0A839INA8)
  (2S,6S)-2,6-diaminopimelate = meso-2,6-diaminopimelate [RHEA:15393]

Sub-pathway: L-lysine from DL-2,6-diaminopimelate
Step 1 of 1: diaminopimelate decarboxylase (EC 4.1.1.20). Genes: lysA (H4O21_07385, A0A839IPM0), lysA (H4O21_12980, A0A839IPU5)
  meso-2,6-diaminopimelate + H(+) = L-lysine + CO2 [RHEA:15101]
